XMP biosynthesis via salvage pathway in Octadecabacter temperatus

Class: Purine metabolism. Proteins placed by automatic annotation (unreviewed entries).

Sub-pathway: XMP from xanthine
Step 1 of 1: xanthine phosphoribosyltransferase (EC 2.4.2.22); hypoxanthine phosphoribosyltransferase (EC 2.4.2.8). Genes: gpt (OSB_16490, A0A0K0Y5R1)
  XMP + diphosphate = xanthine + 5-phospho-alpha-D-ribose 1-diphosphate [RHEA:10800]
  GMP + diphosphate = guanine + 5-phospho-alpha-D-ribose 1-diphosphate [RHEA:25424]
  IMP + diphosphate = hypoxanthine + 5-phospho-alpha-D-ribose 1-diphosphate [RHEA:17973]
